UMP biosynthesis via de novo pathway in Anopheles stephensi

Class: Pyrimidine metabolism. Proteins placed by automatic annotation (unreviewed entries).

Sub-pathway: (S)-dihydroorotate from bicarbonate
Step 2 of 3: aspartate carbamoyltransferase (EC 2.1.3.2); carbamoyl-phosphate synthase (glutamine-hydrolyzing) (EC 6.3.5.5); dihydroorotase (EC 3.5.2.3); carbamoyl-phosphate synthase (ammonia) (EC 6.3.4.16); glutaminase (EC 3.5.1.2). Genes: ASTEI07834 (A0A182YH98)
  carbamoyl phosphate + L-aspartate = N-carbamoyl-L-aspartate + phosphate + H(+) [RHEA:20013]
  hydrogencarbonate + L-glutamine + 2 ATP + H2O = carbamoyl phosphate + L-glutamate + 2 ADP + phosphate + 2 H(+) [RHEA:18633]
  (S)-dihydroorotate + H2O = N-carbamoyl-L-aspartate + H(+) [RHEA:24296]
  hydrogencarbonate + NH4(+) + 2 ATP = carbamoyl phosphate + 2 ADP + phosphate + 2 H(+) [RHEA:18029]
  L-glutamine + H2O = L-glutamate + NH4(+) [RHEA:15889]

Sub-pathway: orotate from (S)-dihydroorotate (quinone route)
Step 1 of 1: dihydroorotate dehydrogenase (quinone) (EC 1.3.5.2). Genes: ASTEI05566 (A0A182YAT0)
  (S)-dihydroorotate + a quinone = orotate + a quinol [RHEA:30187]

Not placed at a step:
Other members. Genes: ASTEI07629 (A0A182YGP3)
